L-arginine biosynthesis in Cottoperca gobio

Class: Amino-acid biosynthesis. Proteins placed by automatic annotation (unreviewed entries).

Sub-pathway: L-arginine from L-ornithine and carbamoyl phosphate
Step 2 of 3: argininosuccinate synthase (EC 6.3.4.5). Genes: ass1 (A0A6J2QQF4)
  L-citrulline + L-aspartate + ATP = 2-(N(omega)-L-arginino)succinate + AMP + diphosphate + H(+) [RHEA:10932]
